Pathway: One carbon pool by folate - Plasmodium knowlesi
KEGG pathway pkn00670
Organism: Plasmodium knowlesi (Eukaryotes > Protists > Alveolates > Apicomplexans)
Derived from the reference map by orthology, which does not show that the pathway is active here.
Class: Metabolism > Metabolism of cofactors and vitamins

Methionine degradation (module M00035, partly present):
1) L-Methionine => S-Adenosyl-L-methionine. Orthophosphate + Diphosphate + S-Adenosyl-L-methionine <=> ATP + L-Methionine + H2O (R00177, EC 2.5.1.6). Catalysed by S-adenosylmethionine synthetase: PKNH_0720200 (7319947).
2) S-Adenosyl-L-methionine => S-Adenosyl-L-homocysteine. S-Adenosyl-L-methionine + DNA cytosine <=> S-Adenosyl-L-homocysteine + 5-Methylcytosine in DNA (R04858, EC 2.1.1.37). Catalysed by DNA (cytosine-5)-methyltransferase 1: PKNH_0211900 (7318686).
3) S-Adenosyl-L-homocysteine => L-Homocysteine. S-Adenosyl-L-homocysteine + H2O <=> Adenosine + L-Homocysteine (R00192, EC 3.13.2.1). Catalysed by adenosylhomocysteinase: PKNH_1012000 (7321209).
4) L-Serine + L-Homocysteine => L-Cystathionine. Reaction R01290. No gene is listed for this step.

Further reactions:
Tetrahydrofolate <=> 5,10-Methylenetetrahydrofolate. 5,10-Methylenetetrahydrofolate + Glycine + H2O <=> Tetrahydrofolate + L-Serine (R00945, EC 2.1.2.1). Catalysed by glycine hydroxymethyltransferase: PKNH_1455300 (7323229).
Tetrahydrofolate <=> 5,10-Methylenetetrahydrofolate. [Protein]-S8-aminomethyldihydrolipoyllysine + Tetrahydrofolate <=> Dihydrolipoylprotein + 5,10-Methylenetetrahydrofolate + Ammonia (R04125, EC 2.1.2.10). Catalysed by glycine cleavage system T protein (aminomethyltransferase): PKNH_1105800 (7321740).
5,10-Methylenetetrahydrofolate <=> Dihydrofolate. dUMP + 5,10-Methylenetetrahydrofolate <=> Dihydrofolate + dTMP (R02101, EC 2.1.1.45). Catalysed by dihydrofolate reductase / thymidylate synthase: PKNH_0509600 (7319328).
Dihydrofolate <=> Tetrahydrofolate. Tetrahydrofolate + NAD+ <=> Dihydrofolate + NADH + H+ (R00936, EC 1.5.1.3). Catalysed by dihydrofolate reductase / thymidylate synthase: PKNH_0509600.
Dihydrofolate <=> Tetrahydrofolate. Tetrahydrofolate + NADP+ <=> Dihydrofolate + NADPH + H+ (R00939, EC 1.5.1.3). Catalysed by dihydrofolate reductase / thymidylate synthase: PKNH_0509600.
5,10-Methenyltetrahydrofolate => Folinic acid. Folinic acid <=> 5,10-Methenyltetrahydrofolate + H2O (R02300, EC 2.1.2.10). Catalysed by glycine cleavage system T protein (aminomethyltransferase): PKNH_1105800.
Folate => Tetrahydrofolate. Tetrahydrofolate + 2 NAD+ <=> Folate + 2 NADH + 2 H+ (R00937, EC 1.5.1.3). Catalysed by dihydrofolate reductase / thymidylate synthase: PKNH_0509600.
Folate => Tetrahydrofolate. Tetrahydrofolate + 2 NADP+ <=> Folate + 2 NADPH + 2 H+ (R00940, EC 1.5.1.3). Catalysed by dihydrofolate reductase / thymidylate synthase: PKNH_0509600.
Folate <=> Dihydrofolate. Dihydrofolate + NAD+ <=> Folate + NADH + H+ (R02235, EC 1.5.1.3). Catalysed by dihydrofolate reductase / thymidylate synthase: PKNH_0509600.
Folate <=> Dihydrofolate. Dihydrofolate + NADP+ <=> Folate + NADPH + H+ (R02236, EC 1.5.1.3). Catalysed by dihydrofolate reductase / thymidylate synthase: PKNH_0509600.

Other genes on the map:
PKNH_0504500 (7319567): dihydrolipoyl dehydrogenase, apicoplast, putative [K00382; EC 1.8.1.4]
PKNH_1451700 (7323183): dihydrolipoyl dehydrogenase, mitochondrial, putative [K00382; EC 1.8.1.4]
PKNH_0931100 (7320799): glycine cleavage system H protein, putative [K02437]
